Organism: Eutrema salsugineum
Source: EsalsugineumCyc enzyme list, placed on PMN pathways by enzyme name (computationally predicted pathway/genome database)

Reaction steps:
1. a 7,8-dihydrofolate + NADPH + H+ => a tetrahydrofolate + NADP+ (EC 1.5.1.3)
   enzyme: dihydrofolate reductase, encoded by THHALV10022646M.G, THHALV10024973M.G, THHALV10000156M.G, THHALV10026143M.G
   follows step 3
2. L-serine + a tetrahydrofolate <=> glycine + a 5,10-methylenetetrahydrofolate + H2O (EC 2.1.2.1)
   enzyme: 5,10-methylenetetrahydrofolate:glycine hydroxymethyltransferase, encoded by THHALV10007136M.G, THHALV10018408M.G, THHALV10025102M.G, THHALV10024908M.G, THHALV10003888M.G, THHALV10024934M.G, THHALV10024909M.G
3. a 5,10-methylenetetrahydrofolate + dUMP => dTMP + a 7,8-dihydrofolate (EC 2.1.1.45)
   enzyme: thymidylate synthase, encoded by THHALV10022646M.G, THHALV10024973M.G, THHALV10000156M.G

Genes (11): THHALV10022646M.G, THHALV10024973M.G, THHALV10000156M.G, THHALV10026143M.G, THHALV10007136M.G, THHALV10018408M.G, THHALV10025102M.G, THHALV10024908M.G, THHALV10003888M.G, THHALV10024934M.G, THHALV10024909M.G

This is the pathway dTMP de novo biosynthesis (mitochondrial)

Identifier: PWY66-385
Pathway class: Nucleoside and Nucleotide Biosynthesis
Evidence in the reference record: computational
